Glycerolipid metabolism - Nitrobacter winogradskyi
KEGG pathway nwi00561
Organism: Nitrobacter winogradskyi (Prokaryotes > Bacteria > Alphaproteobacteria > Nitrobacter)
The steps and any description are KEGG's general ones. This genome's genes are matched to them by orthology.
Class: Metabolism > Lipid metabolism

[Reactions]
- 1-Acyl-sn-glycerol 3-phosphate => Phosphatidate. Phosphatidate + CoA <=> 1-Acyl-sn-glycerol 3-phosphate + Acyl-CoA (R02241, EC 2.3.1.51). Catalysed by 1-acyl-sn-glycerol-3-phosphate acyltransferase: Nwi_0579.
- Glycerol => sn-Glycerol 3-phosphate. ATP + Glycerol <=> ADP + sn-Glycerol 3-phosphate (R00847, EC 2.7.1.30). Catalysed by glycerol kinase: Nwi_0281.
- Acyl phosphate + sn-Glycerol 3-phosphate => 1-Acyl-sn-glycerol 3-phosphate. Acyl phosphate + sn-Glycerol 3-phosphate <=> 1-Acyl-sn-glycerol 3-phosphate + Orthophosphate (R12241, EC 2.3.1.275). Catalysed by acyl phosphate:glycerol-3-phosphate acyltransferase: Nwi_2009.
- 1,2-Diacyl-sn-glycerol => 1,2-Diacyl-3-alpha-D-glucosyl-sn-glycerol. UDP-glucose + 1,2-Diacyl-sn-glycerol <=> UDP + 1,2-Diacyl-3-alpha-D-glucosyl-sn-glycerol (R10850, EC 2.4.1.337). Catalysed by 1,2-diacylglycerol 3-alpha-glucosyltransferase/glucuronosyltransferase: Nwi_0695.
- D-Glycerate => 2-Phospho-D-glycerate. D-Glycerate + ATP <=> 2-Phospho-D-glycerate + ADP (R08572, EC 2.7.1.165). Catalysed by glycerate 2-kinase: Nwi_0566.
- Acyl-[acyl-carrier protein] => Acyl phosphate. Acyl-[acyl-carrier protein] + Orthophosphate <=> Acyl phosphate + Acyl-carrier protein (R12240, EC 2.3.1.274). Catalysed by phosphate acyltransferase: Nwi_1406.

[Compounds on the reference map, across all species]
UDP-glucose; Acyl-CoA; sn-Glycerol 3-phosphate; D-Glucose 1-phosphate; Glycerone phosphate; Glycerol; Fatty acid; Acyl-[acyl-carrier protein]; Glycerone; 3-Phospho-D-glycerate; D-Glycerate; Phosphatidate; Triacylglycerol; D-Glyceraldehyde; 2-Phospho-D-glycerate; 1,2-Diacyl-sn-glycerol; 1-Acyl-sn-glycerol 3-phosphate; 3-Hydroxypropanal; 1-Acylglycerol; Acyl phosphate; Propane-1,3-diol; 1,2-Diacyl-3-beta-D-galactosyl-sn-glycerol; 3-D-Glucosyl-1,2-diacylglycerol; 2-Acyl-3-O-(beta-D-galactosyl)-sn-glycerol; 1,2-Diacyl-3-[3-(alpha-D-N-acetylneuraminyl)-beta-D-galactosyl]-sn-glycerol; 3-beta-D-Galactosyl-sn-glycerol; Digalactosyl-diacylglycerol; Acyl1-monogalactosyl-diacylglycerol; Diglucosyldiacylglycerol; Glycerophosphoglycoglycerolipid; Lipoteichoic acid; 1,2-Diacyl-3-alpha-D-glucosyl-sn-glycerol; alpha-Kojibiosyldiacylglycerol; UDP-6-sulfoquinovose; Sulfoquinovosyldiacylglycerol; Glycerophosphoglycoglycerolipid; Lipoteichoic acid; 1,2-Diacyl-3-O-[beta-D-galactosyl-(1->6)-beta-D-galactosyl]-sn-glycerol

[Related pathways]
- Glycolysis / Gluconeogenesis; Fatty acid degradation; Glycerophospholipid metabolism
